One subsystem of 2850323.3 (emmamglass/ProbioticsAndWomensHealth), a genome-scale metabolic model of Diplocloster agilis: 3 reactions and 3 genes.
The model file names no subsystems; reactions are grouped by the subsystem or pathway that their identifiers have in BiGG, VMH, KEGG or MetaCyc, so a group may be only a fragment of its pathway.
Gene identifiers with a prefix, such as pnp:IJ22_14300, appear to be sequence matches in KEGG and can belong to other species.

reaction | equation | compartment | EC | gene rule | PMID
glutarate-semialdehyde:NAD+ oxidoreductase | 5-Oxopentanoate + H2O + NAD <=> Glutarate + NADH + 2 H+ | cytosol | 1.2.1.20 | pnp:IJ22_14300 or acac:EYQ97_08325 | -
2,5-Diaminohexanoate:NAD+ oxidoreductase (deaminating) | 2,5-Diaminohexanoate + H2O + NAD <=> 2-Amino-5-oxohexanoate + NADH + NH3 + H+ | cytosol | 1.4.1.12 | awo:Awo_c34400 | -
2,5-Diaminohexanoate:NADP+ oxidoreductase (deaminating) | H2O + NADP + 2,5-Diaminohexanoate <=> NADPH + NH3 + H+ + 2-Amino-5-oxohexanoate | cytosol | 1.4.1.12 | awo:Awo_c34400 | -

Subsystem: Lysine degradation